EMBL GEMs Gramella portivictoriae DSM 23547: Glutamate metabolism
Organism: Gramella portivictoriae DSM 23547
6 reactions and 11 genes.
The model file names no subsystems; reactions are grouped by the subsystem or pathway that their identifiers have in BiGG, VMH, KEGG or MetaCyc, so a group may be only a fragment of its pathway.

reaction | equation | compartment | EC | gene rule | PMID
GLUNpp: Glutaminase | L-Glutamine + H2O → L-Glutamate + Ammonium | periplasm | 6.3.5.5 | WP_026914050.1 or WP_026914593.1 | -
GLNS: Glutamine synthetase | ATP + L-Glutamate + Ammonium → ADP + L-Glutamine + H+ + Phosphate | cytosol | 6.3.1.2 | WP_026914402.1 | -
GLUN: Glutaminase | L-Glutamine + H2O → L-Glutamate + Ammonium | cytosol | 6.3.5.5 | WP_026914593.1 or WP_026915234.1 or WP_026915600.1 | -
GLUDxi: Glutamate dehydrogenase  NAD | L-Glutamate + H2O + NAD+ → 2-Oxoglutarate + H+ + NADH + Ammonium | cytosol | 1.4.1.4 | WP_026914950.1 or WP_026915095.1 or WP_026915318.1 | -
GLUDy: Glutamate dehydrogenase (NADP) | L-Glutamate + H2O + NADP+ ⇌ 2-Oxoglutarate + H+ + NADPH + Ammonium | cytosol | 1.4.1.4 | WP_026914782.1 or WP_026914950.1 or WP_026915095.1 | -
GLUSy: Glutamate synthase (NADPH) | 2-Oxoglutarate + L-Glutamine + H+ + NADPH → 2 L-Glutamate + NADP+ | cytosol | 1.4.1.13 | WP_026915089.1 and WP_026915090.1 | -